# Protein homeostasis > ubiquitin-proteasome system > 26S proteasome > 19S regulatory particle > ATPase components > regulatory component RPT3

Organism: Musa acuminata
Source: MapMan bin assignment (PLAZA 5.0)

Genes assigned to this bin (3):
- Ma06_g01020
- Ma07_g23430
- Ma06_g13750

Identifier: 19.2.5.2.1.3
Parent bin: Protein homeostasis > ubiquitin-proteasome system > 26S proteasome > 19S regulatory particle > ATPase components
